One subsystem of EMBL GEMs Bacillus xerothermodurans ATCC 27380, a genome-scale metabolic model of Bacillus xerothermodurans ATCC 27380: 3 reactions and 2 genes.
The model file names no subsystems; reactions are grouped by the subsystem or pathway that their identifiers have in BiGG, VMH, KEGG or MetaCyc, so a group may be only a fragment of its pathway.

1. Dehydrogluconokinase, EC 2.7.1.13
   ATP + 2 H+ + 2-Dehydro-D-gluconate → ADP + 6-Phospho-2-dehydro-D-gluconate  (cytosol)
   Genes: WP_089200224.1

2. Phosphogluconate 2 dehydrogenase, EC 1.1.1.43
   NADPH + 6-Phospho-2-dehydro-D-gluconate ⇌ 6-Phospho-D-gluconate + 2 H+ + NADP+  (cytosol)
   Genes: WP_089199471.1

3. GADktpp, EC 1.1.99.3
   FAD [cytosol] + D-Gluconate [periplasm] ⇌ FADH2 [cytosol] + 2-Dehydro-D-gluconate [periplasm]

Subsystem: Glycolysis